Protein biosynthesis > organelle machinery > plastidial ribosome > small ribosomal subunit proteome > component psPSRP3
Digitaria exilis, MapMan bin assignment (PLAZA 5.0)

Identifier: 17.7.2.2.23
Parent bin: Protein biosynthesis > organelle machinery > plastidial ribosome > small ribosomal subunit proteome

Genes assigned to this bin (2):
- Dexi7B01G0009810
- Dexi7A01G0008890
